L-proline biosynthesis in Canis lupus dingo

Class: Amino-acid biosynthesis. Proteins placed by automatic annotation (unreviewed entries).

Sub-pathway: L-glutamate 5-semialdehyde from L-glutamate
Step 2 of 2: glutamate-5-semialdehyde dehydrogenase (EC 1.2.1.41); glutamate 5-kinase (EC 2.7.2.11). Genes: ALDH18A1 (A0A8C0JZ98)
  L-glutamate 5-semialdehyde + phosphate + NADP(+) = L-glutamyl 5-phosphate + NADPH + H(+) [RHEA:19541]
  L-glutamate + ATP = L-glutamyl 5-phosphate + ADP [RHEA:14877]

Sub-pathway: L-glutamate 5-semialdehyde from L-ornithine
Step 1 of 1: ornithine aminotransferase (EC 2.6.1.13). Genes: OAT (A0A8C0R1S6)
  a 2-oxocarboxylate + L-ornithine = L-glutamate 5-semialdehyde + an L-alpha-amino acid [RHEA:13877]
  L-ornithine + 2-oxoglutarate = L-glutamate 5-semialdehyde + L-glutamate [RHEA:25160]

Sub-pathway: L-proline from L-glutamate 5-semialdehyde
Step 1 of 1: pyrroline-5-carboxylate reductase (EC 1.5.1.2). Genes: PYCR1 (A0A8C0KAR4), PYCR2 (A0A8C0QUE7)
  L-proline + NAD(+) = (S)-1-pyrroline-5-carboxylate + NADH + 2 H(+) [RHEA:14105]
  L-proline + NADP(+) = (S)-1-pyrroline-5-carboxylate + NADPH + 2 H(+) [RHEA:14109]
Step 1 of 1: pyrroline-5-carboxylate reductase (EC 1.5.1.2). Genes: PYCR2 (A0A8C0JPV9), PYCR1 (A0A8C0KAN2), PYCR3 (A0A8C0L1U7)
  L-proline + NADP(+) = (S)-1-pyrroline-5-carboxylate + NADPH + 2 H(+) [RHEA:14109]
  L-proline + NAD(+) = (S)-1-pyrroline-5-carboxylate + NADH + 2 H(+) [RHEA:14105]

Not placed at a step:
Other members. Genes: PYCR1 (A0A8C0KCP0)
